L-rhamnose metabolism in Novosphingobium umbonatum

Class: Carbohydrate metabolism. Proteins placed by automatic annotation (unreviewed entries).

Member: L-rhamnose mutarotase (EC 5.1.3.32). Genes: rhaM (EOE18_11990, A0A3S2VSE4)
  alpha-L-rhamnose = beta-L-rhamnose [RHEA:25584]
